Worm-GEM: Vitamin B6 metabolism
Organism: Caenorhabditis elegans
11 reactions and 7 genes.

1. pyridoxal-5'-phosphate phosphohydrolase (MAR04064), EC 3.1.3.74
   H2O + pyridoxal-phosphate → Pi + pyridoxal  (cytosol)
   Genes: rga-8 or pgph-1 or pgph-2 or pgph-3
   Evidence: PMID 1322411, 14522954

2. ATP:pyridoxal 5'-phosphotransferase (MAR04065), EC 2.7.1.35
   ATP + pyridoxal → ADP + H+ + pyridoxal-phosphate  (cytosol)
   Genes: pdxk-1
   Evidence: PMID 6088736

3. pyridoxine:oxygen oxidoreductase (deaminating) (MAR04071), EC 1.1.3.12, 1.4.3.5
   H2O2 + pyridoxal ⇌ O2 + pyridoxine  (cytosol)
   Genes: F57B9.1
   Evidence: PMID 6088736, 9601034

4. ATP:pyridoxine 5'-phosphotransferase (MAR04066), EC 2.7.1.35
   ATP + pyridoxine → ADP + H+ + pyridoxine-phosphate  (cytosol)
   Genes: pdxk-1
   Evidence: PMID 6088736

5. pyridoxine 5'-phosphate:oxygen oxidoreductase (MAR04067), EC 1.4.3.5
   O2 + pyridoxine-phosphate → H2O2 + pyridoxal-phosphate  (cytosol)
   Genes: F57B9.1
   Evidence: PMID 6088736, 9601034

6. pyridoxine-5'-phosphate phosphohydrolase (MAR08725), EC 3.1.3.74
   H2O + pyridoxine-phosphate → Pi + pyridoxine  (cytosol)
   Genes: pgph-1 or pgph-2 or pgph-3

7. pyridoxal:oxygen 4-oxidoreductase (MAR08102), EC 1.2.3.1
   H2O + O2 + pyridoxal → 4-pyridoxate + H2O2  (cytosol)
   Genes: xdh-1

8. ATP:pyridoxal 5'-phosphotransferase (MAR04068), EC 2.7.1.35
   ATP + pyridoxamine → ADP + H+ + pyridoxamine-phosphate  (cytosol)
   Genes: pdxk-1
   Evidence: PMID 6088736

9. pyridoxamine-5'-phosphate:oxygen oxidoreductase (deaminating) (MAR04069), EC 1.4.3.5
   H2O + O2 + pyridoxamine-phosphate → H+ + H2O2 + NH3 + pyridoxal-phosphate  (cytosol)
   Genes: F57B9.1
   Evidence: PMID 6088736, 9601034

10. pyridoxamine-5'-phosphate phosphohydrolase (MAR08724), EC 3.1.3.74
   H2O + pyridoxamine-phosphate → Pi + pyridoxamine  (cytosol)
   Genes: pgph-1 or pgph-2 or pgph-3

11. pyridoxamine:oxygen oxidoreductase (deaminating) (MAR04070), EC 1.4.3.5
   H2O + O2 + pyridoxamine → H+ + H2O2 + NH3 + pyridoxal  (cytosol)
   Genes: F57B9.1
   Evidence: PMID 6088736, 9601034